Biosynthesis of various plant secondary metabolites - Methanococcus aeolicus
KEGG pathway mae00999
Organism: Methanococcus aeolicus (Prokaryotes > Archaea > Methanobacteriota > Methanococcus)
Derived from the reference map by orthology, which does not show that the pathway is active here.
Only part of this genome's gene assignments is listed here.
Class: Metabolism > Biosynthesis of other secondary metabolites

Reactions
* L-Methionine => S-Adenosyl-L-methionine. Orthophosphate + Diphosphate + S-Adenosyl-L-methionine <=> ATP + L-Methionine + H2O (R00177, EC 2.5.1.6). Catalysed by S-adenosylmethionine synthetase: Maeo_0461.
* 3-Dehydroshikimate => 3,5-Dehydroshikimate. 3-Dehydroshikimate + NADP+ <=> 3,5-Dehydroshikimate + NADPH + H+ (R12885, EC 1.1.1.25). Catalysed by shikimate dehydrogenase: Maeo_0450.
